A KEGG organism pathway
Organism: Mycobacterium florentinum (Prokaryotes > Bacteria > Actinomycetota > Mycobacterium)
The steps and any description are KEGG's general ones. This genome's genes are matched to them by orthology.

[Reactions]
2-Oxo-3-hydroxy-4-phosphobutanoate <=> O-Phospho-4-hydroxy-L-threonine. O-Phospho-4-hydroxy-L-threonine + 2-Oxoglutarate <=> 2-Oxo-3-hydroxy-4-phosphobutanoate + L-Glutamate (R05085, EC 2.6.1.52). Catalysed by phosphoserine aminotransferase: serC (MFLOJ_44570).
Pyridoxine phosphate => Pyridoxal phosphate. Pyridoxine phosphate + Oxygen <=> Hydrogen peroxide + Pyridoxal phosphate (R00278, EC 1.4.3.5). Catalysed by pyridoxamine 5'-phosphate oxidase: pdxH (MFLOJ_44620).
D-Ribose 5-phosphate + D-Glyceraldehyde 3-phosphate + L-Glutamine => Pyridoxal phosphate. D-Ribose 5-phosphate + D-Glyceraldehyde 3-phosphate + L-Glutamine <=> Pyridoxal phosphate + L-Glutamate + 3 H2O + Orthophosphate (R10089, EC 4.3.3.6). Catalysed by pyridoxal 5'-phosphate synthase pdxS subunit: pdxS (MFLOJ_13060); pyridoxal 5'-phosphate synthase pdxT subunit: pdxT (MFLOJ_13040).
O-Phospho-4-hydroxy-L-threonine => 4-Hydroxy-L-threonine. O-Phospho-4-hydroxy-L-threonine + H2O <=> 4-Hydroxy-L-threonine + Orthophosphate (R05086, EC 4.2.3.1). Catalysed by threonine synthase: thrC (MFLOJ_49900).
Pyridoxine <=> Pyridoxal. Pyridoxine + NADP+ <=> Pyridoxal + NADPH + H+ (R01708, EC 1.1.1.65). Catalysed by pyridoxine 4-dehydrogenase: MFLOJ_13160, MFLOJ_19870, MFLOJ_26950.
Pyridoxine <=> Pyridoxal. Pyridoxine + Oxygen <=> Pyridoxal + Hydrogen peroxide (R01711, EC 1.4.3.5). Catalysed by pyridoxamine 5'-phosphate oxidase: pdxH.
Pyridoxamine phosphate => Pyridoxal phosphate. Pyridoxamine phosphate + H2O + Oxygen <=> Pyridoxal phosphate + Ammonia + Hydrogen peroxide (R00277, EC 1.4.3.5). Catalysed by pyridoxamine 5'-phosphate oxidase: pdxH.
Pyridoxamine <=> Pyridoxal. Pyridoxamine + H2O + Oxygen <=> Pyridoxal + Ammonia + Hydrogen peroxide (R01710, EC 1.4.3.5). Catalysed by pyridoxamine 5'-phosphate oxidase: pdxH.

Name of this pathway: Vitamin B6 metabolism - Mycobacterium florentinum
KEGG pathway mfj00750
Class: Metabolism > Metabolism of cofactors and vitamins

[Modules complete in this genome]
Pyridoxal phosphate biosynthesis, R5P + glyceraldehyde-3P + glutamine => pyridoxal-P (M00916)
